Serine biosynthesis in Sutterella megalosphaeroides 6FBBBH3

Genome GCF_003609995.1 (Betaproteobacteria); 3 of 4 orthologous groups present.

- SerC, Phosphoserine aminotransferase (COG1932; EC 2.6.1.52): S6FBBBH3_RS10570 (WP_120177902.1, 362 aa)
- SerB, Phosphoserine phosphatase (COG0560; EC 3.1.3.3): S6FBBBH3_RS02410 (WP_120176259.1, 230 aa), S6FBBBH3_RS04245 (WP_120176571.1, 314 aa), S6FBBBH3_RS09400 (WP_170143907.1, 252 aa)
- GlyA, Glycine/serine hydroxymethyltransferase (COG0112; EC 2.1.2.1): S6FBBBH3_RS01970 (WP_120176181.1, 420 aa)
Not found in this genome: SerA (COG0111)
